Organism: Pseudoxanthomonas composti. Proteins placed by automatic annotation (unreviewed entries).

Sub-pathway: agmatine from L-arginine
Step 1 of 1: arginine decarboxylase (EC 4.1.1.19). Genes: speA (EPA99_17000, A0A4Q1JT14)
  L-arginine + H(+) = agmatine + CO2 [RHEA:17641]

Pathway: agmatine biosynthesis (amine and polyamine biosynthesis) in Pseudoxanthomonas composti.
